# Tyrosine metabolism - Rhodococcus pyridinivorans SB3094
KEGG pathway rpy00350
Organism: Rhodococcus pyridinivorans SB3094 (Prokaryotes > Bacteria > Actinomycetota > Rhodococcus)
Genes are placed on KEGG's reference pathway by orthology. The organism may not use every step.
Class: Metabolism > Amino acid metabolism

## Tyrosine degradation, tyrosine => homogentisate (module M00044, partly present)
Step 1: L-Tyrosine <=> 3-(4-Hydroxyphenyl)pyruvate. L-Tyrosine + 2-Oxoglutarate <=> 3-(4-Hydroxyphenyl)pyruvate + L-Glutamate (R00734, EC 2.6.1.9). Catalysed by histidinol-phosphate aminotransferase: Y013_05420, Y013_17755.
Step 2: 3-(4-Hydroxyphenyl)pyruvate => Homogentisate. 3-(4-Hydroxyphenyl)pyruvate + Oxygen <=> Homogentisate + CO2 (R02521, EC 1.13.11.27). Catalysed by 4-hydroxyphenylpyruvate dioxygenase: Y013_13200.
Step 3: Homogentisate => 4-Maleylacetoacetate. Homogentisate + Oxygen <=> 4-Maleylacetoacetate (R02519, EC 1.13.11.5). Catalysed by homogentisate 1,2-dioxygenase: Y013_13090.
Step 4: 4-Maleylacetoacetate => 4-Fumarylacetoacetate. Reaction R03181. No gene is listed for this step.
Step 5: 4-Fumarylacetoacetate => Acetoacetate + Fumarate. Acetoacetate + Fumarate <=> 4-Fumarylacetoacetate + H2O (R01364, EC 3.7.1.2). Catalysed by fumarylacetoacetase: Y013_13080.

## Further reactions
* 3,4-Dihydroxyphenylacetaldehyde => 3,4-Dihydroxyphenylacetate. 3,4-Dihydroxyphenylacetaldehyde + NAD+ + H2O <=> 3,4-Dihydroxyphenylacetate + NADH + H+ (R03300, EC 1.2.1.39). Catalysed by phenylacetaldehyde dehydrogenase: Y013_22610, Y013_25440.
* 4-Hydroxyphenylacetaldehyde <=> 4-Hydroxyphenylacetate. 4-Hydroxyphenylacetaldehyde + NAD+ + H2O <=> 4-Hydroxyphenylacetate + NADH + H+ (R02695, EC 1.2.1.39). Catalysed by phenylacetaldehyde dehydrogenase: Y013_22610, Y013_25440.
* 4-Hydroxyphenylacetate => 3,4-Dihydroxyphenylacetate. 4-Hydroxyphenylacetate + Oxygen + NADH + H+ <=> 3,4-Dihydroxyphenylacetate + NAD+ + H2O (R02698, EC 1.14.14.9). Catalysed by 4-hydroxyphenylacetate 3-monooxygenase: Y013_12530, Y013_13560.
* Succinate semialdehyde => Succinate. Succinate semialdehyde + NAD+ + H2O <=> Succinate + NADH + H+ (R00713, EC 1.2.1.16). Catalysed by succinate-semialdehyde dehydrogenase / glutarate-semialdehyde dehydrogenase: Y013_03120, Y013_12775, gabD2 (Y013_17010), Y013_21120.
* Succinate semialdehyde => Succinate. Succinate semialdehyde + NADP+ + H2O <=> Succinate + NADPH + H+ (R00714, EC 1.2.1.16, 1.2.1.79). Catalysed by succinate-semialdehyde dehydrogenase / glutarate-semialdehyde dehydrogenase: Y013_03120, Y013_12775, gabD2, Y013_21120.
* 3-Hydroxyphenylacetate => 3,4-Dihydroxyphenylacetate. 3-Hydroxyphenylacetate + Oxygen + NADH + H+ <=> 3,4-Dihydroxyphenylacetate + NAD+ + H2O (R03299, EC 1.14.14.9). Catalysed by 4-hydroxyphenylacetate 3-monooxygenase: Y013_12530, Y013_13560.
* 3,4-Dihydroxyphenylethyleneglycol <=> 3,4-Dihydroxymandelaldehyde. 3,4-Dihydroxyphenylethyleneglycol + NAD+ <=> 3,4-Dihydroxymandelaldehyde + NADH + H+ (R04880, EC 1.1.1.1). Catalysed by S-(hydroxymethyl)glutathione dehydrogenase / alcohol dehydrogenase: Y013_06250; alcohol dehydrogenase, propanol-preferring: Y013_11165, Y013_15285, Y013_26015.
